# Redox homeostasis > ascorbate-based redox regulation > dehydroascorbate reductase (DHAR)

Organism: Populus trichocarpa
Source: MapMan bin assignment (PLAZA 5.0)

Genes assigned to this bin (3):
- LOC18099386 (glutathione S-transferase DHAR3, chloroplastic)
- LOC7489598 (glutathione S-transferase DHAR2)
- LOC7469797 (glutathione S-transferase DHAR2)

Identifier: 10.5.3
Parent bin: Redox homeostasis > ascorbate-based redox regulation
